One subsystem of EMBL GEMs Legionella londiniensis ATCC 49505, a genome-scale metabolic model of Legionella londiniensis ATCC 49505: 106 reactions and 15 genes.
The model file names no subsystems; reactions are grouped by the subsystem or pathway that their identifiers have in BiGG, VMH, KEGG or MetaCyc, so a group may be only a fragment of its pathway.

- Dodecanoyl-ACP (n-C12:0ACP) + H+ + Phosphate → Acyl carrier protein + Dodecanoly-phosphate (n-C12:0) in the cytosol. Acyl-(acyl carrier protein):phosphate acyltransferase (C12:0), encoded by WP_058502356.1 and WP_058529525.1.
- Dodecanoly-phosphate (n-C12:0) + Glycerol 3-phosphate → 1-dodecanoyl-sn-glycerol 3-phosphate + H+ + Phosphate in the cytosol. Acyl-phosphate:glycerol-3-phosphate acyltransferase (C12:0), encoded by WP_083503226.1.
- 1-dodecanoyl-sn-glycerol 3-phosphate + Dodecanoyl-ACP (n-C12:0ACP) → Acyl carrier protein + 1,2-didodecanoyl-sn-glycerol 3-phosphate in the cytosol. 1-tetradecanoyl-sn-glycerol 3-phosphate O-acyltransferase (n-C12:0) (EC 2.3.1.51), encoded by WP_058528323.1.
- CTP + H+ + 1,2-didodecanoyl-sn-glycerol 3-phosphate → CDP-1,2-didodecanoylglycerol + Diphosphate in the cytosol. CDP-diacylglycerol synthetase (n-C12:0) (EC 2.7.7.41), encoded by WP_058529403.1.
- CDP-1,2-didodecanoylglycerol + Glycerol 3-phosphate → CMP + H+ + Phosphatidylglycerophosphate (didodecanoyl, n-C12:0) in the cytosol. Phosphatidylglycerol synthase (n-C12:0) (EC 2.7.8.5), encoded by WP_058528539.1 or WP_058529883.1.
- H2O + Phosphatidylglycerophosphate (didodecanoyl, n-C12:0) → Phosphatidylglycerol (didodecanoyl, n-C12:0) + Phosphate in the cytosol. Phosphatidylglycerol phosphate phosphatase (n-C14:0) (EC 3.1.3.27), encoded by WP_058529019.1.
- CDP-1,2-didodecanoylglycerol + L-Serine → CMP + H+ + Phosphatidylserine (didodecanoyl, n-C12:0) in the cytosol. Phosphatidylserine syntase (n-C12:0) (EC 2.7.8.8), encoded by WP_058528082.1.
- H+ + Phosphatidylserine (didodecanoyl, n-C12:0) → CO2 + Phosphatidylethanolamine (didodecanoyl, n-C12:0) in the cytosol. Phosphatidylserine decarboxylase (n-C12:0) (EC 4.1.1.65), encoded by WP_058529955.1.
- Dodecanoly-phosphate (n-C12:0) + H2O → Dodecanoate (n-C12:0) + 2 H+ + Phosphate in the cytosol. Acylphosphatase (C12:0), encoded by WP_058528516.1.
- 2-Acyl-sn-glycero-3-phosphoethanolamine (n-C12:0) + ATP + Dodecanoate (n-C12:0) → AMP + Phosphatidylethanolamine (didodecanoyl, n-C12:0) + Diphosphate in the cytosol. 2-acyl-glycerophospho-ethanolamine acyltransferase (n-C12:0), encoded by WP_058528666.1.
- H+ + Myristoyl-ACP (n-C14:0ACP) + Phosphate → Acyl carrier protein + Tetradecanoyl-phosphate (n-C14:0) in the cytosol. Acyl-(acyl carrier protein):phosphate acyltransferase (C14:0), encoded by WP_058502356.1 and WP_058529525.1.
- Glycerol 3-phosphate + Tetradecanoyl-phosphate (n-C14:0) → 1-tetradecanoyl-sn-glycerol 3-phosphate + H+ + Phosphate in the cytosol. Acyl-phosphate:glycerol-3-phosphate acyltransferase (C14:0), encoded by WP_083503226.1.
- 1-tetradecanoyl-sn-glycerol 3-phosphate + Myristoyl-ACP (n-C14:0ACP) → Acyl carrier protein + 1,2-ditetradecanoyl-sn-glycerol 3-phosphate in the cytosol. 1-tetradecanoyl-sn-glycerol 3-phosphate O-acyltransferase (n-C14:0) (EC 2.3.1.51), encoded by WP_058528323.1.
- CTP + H+ + 1,2-ditetradecanoyl-sn-glycerol 3-phosphate → CDP-1,2-ditetradecanoylglycerol + Diphosphate in the cytosol. CDP-diacylglycerol synthetase (n-C14:0) (EC 2.7.7.41), encoded by WP_058529403.1.
- CDP-1,2-ditetradecanoylglycerol + Glycerol 3-phosphate → CMP + H+ + Phosphatidylglycerophosphate (ditetradecanoyl, n-C14:0) in the cytosol. Phosphatidylglycerol synthase (n-C14:0), encoded by WP_058529883.1.
- H2O + Phosphatidylglycerophosphate (ditetradecanoyl, n-C14:0) → Phosphatidylglycerol (ditetradecanoyl, n-C14:0) + Phosphate in the cytosol. Phosphatidylglycerol phosphate phosphatase (n-C14:0), encoded by WP_058529019.1.
- H2O + Tetradecanoyl-phosphate (n-C14:0) → 2 H+ + Phosphate + Tetradecanoate (n-C14:0) in the cytosol. Acylphosphatase (C14:0), encoded by WP_058528516.1.
- 2-Acyl-sn-glycero-3-phosphoethanolamine (n-C14:0) + ATP + Tetradecanoate (n-C14:0) → AMP + Phosphatidylethanolamine (ditetradecanoyl, n-C14:0) + Diphosphate in the cytosol. 2-acyl-glycerophospho-ethanolamine acyltransferase (n-C14:0), encoded by WP_058528666.1.
- H+ + Phosphate + Cis-tetradec-7-enoyl-[acyl-carrier protein] (n-C14:1) → Acyl carrier protein + Tetradecanoyl-phosphate (n-C14:1) in the cytosol. Acyl-(acyl carrier protein):phosphate acyltransferase (C14:1), encoded by WP_058502356.1 and WP_058529525.1.
- Glycerol 3-phosphate + Tetradecanoyl-phosphate (n-C14:1) → 1-tetradec-7-enoyl-sn-glycerol 3-phosphate + H+ + Phosphate in the cytosol. Acyl-phosphate:glycerol-3-phosphate acyltransferase (C14:1), encoded by WP_083503226.1.
- 1-tetradec-7-enoyl-sn-glycerol 3-phosphate + Cis-tetradec-7-enoyl-[acyl-carrier protein] (n-C14:1) → Acyl carrier protein + 1,2-ditetradec-7-enoyl-sn-glycerol 3-phosphate in the cytosol. 1-tetradec-7-enoyl-sn-glycerol 3-phosphate O-acyltransferase (n-C14:1) (EC 2.3.1.51), encoded by WP_058528323.1.
- CTP + H+ + 1,2-ditetradec-7-enoyl-sn-glycerol 3-phosphate → CDP-1,2-ditetradec-7-enoylglycerol + Diphosphate in the cytosol. CDP-diacylglycerol synthetase (n-C14:1) (EC 2.7.7.41), encoded by WP_058529403.1.
- CDP-1,2-ditetradec-7-enoylglycerol + Glycerol 3-phosphate → CMP + H+ + Phosphatidylglycerophosphate (ditetradec-7-enoyl, n-C14:1) in the cytosol. Phosphatidylglycerol synthase (n-C14:1), encoded by WP_058529883.1.
- H2O + Phosphatidylglycerophosphate (ditetradec-7-enoyl, n-C14:1) → Phosphatidylglycerol (ditetradec-7-enoyl, n-C14:1) + Phosphate in the cytosol. Phosphatidylglycerol phosphate phosphatase (n-C14:1), encoded by WP_058529019.1.
- H2O + Tetradecanoyl-phosphate (n-C14:1) → 2 H+ + Phosphate + Tetradecenoate (n-C14:1) in the cytosol. Acylphosphatase (C14:1), encoded by WP_058528516.1.
- 2-Acyl-sn-glycero-3-phosphoethanolamine (n-C14:1) + ATP + Tetradecenoate (n-C14:1) → AMP + Phosphatidylethanolamine (ditetradec-7-enoyl, n-C14:1) + Diphosphate in the cytosol. 2-acyl-glycerophospho-ethanolamine acyltransferase (n-C14:1), encoded by WP_058528666.1.
- H+ + Palmitoyl-ACP (n-C16:0ACP) + Phosphate → Acyl carrier protein + Hexadecanoyl-phosphate (n-C16:0) in the cytosol. Acyl-(acyl carrier protein):phosphate acyltransferase (C16:0), encoded by WP_058502356.1 and WP_058529525.1.
- Glycerol 3-phosphate + Hexadecanoyl-phosphate (n-C16:0) → 1-hexadecanoyl-sn-glycerol 3-phosphate + H+ + Phosphate in the cytosol. Acyl-phosphate:glycerol-3-phosphate acyltransferase (C16:0), encoded by WP_083503226.1.
- 1-hexadecanoyl-sn-glycerol 3-phosphate + Palmitoyl-ACP (n-C16:0ACP) → Acyl carrier protein + 1,2-dihexadecanoyl-sn-glycerol 3-phosphate in the cytosol. 1-hexadecanoyl-sn-glycerol 3-phosphate O-acyltransferase (n-C16:0) (EC 2.3.1.51), encoded by WP_058528323.1.
- CTP + H+ + 1,2-dihexadecanoyl-sn-glycerol 3-phosphate → CDP-1,2-dihexadecanoylglycerol + Diphosphate in the cytosol. CDP-diacylglycerol synthetase (n-C16:0) (EC 2.7.7.41), encoded by WP_058529403.1.
- CDP-1,2-dihexadecanoylglycerol + Glycerol 3-phosphate → CMP + H+ + Phosphatidylglycerophosphate (dihexadecanoyl, n-C16:0) in the cytosol. Phosphatidylglycerol synthase (n-C16:0) (EC 2.7.8.5), encoded by WP_058528539.1 or WP_058529883.1.
- H2O + Phosphatidylglycerophosphate (dihexadecanoyl, n-C16:0) → Phosphatidylglycerol (dihexadecanoyl, n-C16:0) + Phosphate in the cytosol. Phosphatidylglycerol phosphate phosphatase (n-C16:0) (EC 3.1.3.27), encoded by WP_058529019.1.
- CDP-1,2-dihexadecanoylglycerol + L-Serine → CMP + H+ + Phosphatidylserine (dihexadecanoyl, n-C16:0) in the cytosol. Phosphatidylserine syntase (n-C16:0) (EC 2.7.8.8), encoded by WP_058528082.1.
- H+ + Phosphatidylserine (dihexadecanoyl, n-C16:0) → CO2 + Phosphatidylethanolamine (dihexadecanoyl, n-C16:0) in the cytosol. Phosphatidylserine decarboxylase (n-C16:0) (EC 4.1.1.65), encoded by WP_058529955.1.
- H2O + Hexadecanoyl-phosphate (n-C16:0) → 2 H+ + Hexadecanoate (n-C16:0) + Phosphate in the cytosol. Acylphosphatase (C16:0), encoded by WP_058528516.1.
- 2-Acyl-sn-glycero-3-phosphoethanolamine (n-C16:0) + ATP + Hexadecanoate (n-C16:0) → AMP + Phosphatidylethanolamine (dihexadecanoyl, n-C16:0) + Diphosphate in the cytosol. 2-acyl-glycerophospho-ethanolamine acyltransferase (n-C16:0) (EC 2.3.1.40), encoded by WP_058528666.1.
- H+ + Cis-hexadec-9-enoyl-[acyl-carrier protein] (n-C16:1) + Phosphate → Acyl carrier protein + Hexadecanoyl-phosphate (n-C16:1) in the cytosol. Acyl-(acyl carrier protein):phosphate acyltransferase (C16:1), encoded by WP_058502356.1 and WP_058529525.1.
- Glycerol 3-phosphate + Hexadecanoyl-phosphate (n-C16:1) → 1-hexadec-9-enoyl-sn-glycerol 3-phosphate + H+ + Phosphate in the cytosol. Acyl-phosphate:glycerol-3-phosphate acyltransferase (C16:1), encoded by WP_083503226.1.
- 1-hexadec-9-enoyl-sn-glycerol 3-phosphate + Cis-hexadec-9-enoyl-[acyl-carrier protein] (n-C16:1) → Acyl carrier protein + 1,2-dihexadec-9-enoyl-sn-glycerol 3-phosphate in the cytosol. 1-hexadec-7-enoyl-sn-glycerol 3-phosphate O-acyltransferase (n-C16:1) (EC 2.3.1.51), encoded by WP_058528323.1.
- CTP + H+ + 1,2-dihexadec-9-enoyl-sn-glycerol 3-phosphate → CDP-1,2-dihexadec-9-enoylglycerol + Diphosphate in the cytosol. CDP-diacylglycerol synthetase (n-C16:1) (EC 2.7.7.41), encoded by WP_058529403.1.
- CDP-1,2-dihexadec-9-enoylglycerol + Glycerol 3-phosphate → CMP + H+ + Phosphatidylglycerophosphate (dihexadec-9-enoyl, n-C16:1) in the cytosol. Phosphatidylglycerol synthase (n-C16:1) (EC 2.7.8.5), encoded by WP_058528539.1 or WP_058529883.1.
- H2O + Phosphatidylglycerophosphate (dihexadec-9-enoyl, n-C16:1) → Phosphatidylglycerol (dihexadec-9-enoyl, n-C16:1) + Phosphate in the cytosol. Phosphatidylglycerol phosphate phosphatase (n-C16:1) (EC 3.1.3.27), encoded by WP_058529019.1.
- CDP-1,2-dihexadec-9-enoylglycerol + L-Serine → CMP + H+ + Phosphatidylserine (dihexadec-9-enoyl, n-C16:1) in the cytosol. Phosphatidylserine syntase (n-C16:1) (EC 2.7.8.8), encoded by WP_058528082.1.
- H+ + Phosphatidylserine (dihexadec-9-enoyl, n-C16:1) → CO2 + Phosphatidylethanolamine (dihexadec-9enoyl, n-C16:1) in the cytosol. Phosphatidylserine decarboxylase (n-C16:1) (EC 4.1.1.65), encoded by WP_058529955.1.
- H2O + Hexadecanoyl-phosphate (n-C16:1) → 2 H+ + Hexadecenoate (n-C16:1) + Phosphate in the cytosol. Acylphosphatase (C16:1), encoded by WP_058528516.1.
- H+ + Octadecanoyl-ACP (n-C18:0ACP) + Phosphate → Acyl carrier protein + Octadecanoyl-phosphate (n-C18:0) in the cytosol. Acyl-(acyl carrier protein):phosphate acyltransferase (C18:0), encoded by WP_058502356.1 and WP_058529525.1.
- Glycerol 3-phosphate + Octadecanoyl-phosphate (n-C18:0) → 1-octadecanoyl-sn-glycerol 3-phosphate + H+ + Phosphate in the cytosol. Acyl-phosphate:glycerol-3-phosphate acyltransferase (C18:0), encoded by WP_083503226.1.
- 1-octadecanoyl-sn-glycerol 3-phosphate + Octadecanoyl-ACP (n-C18:0ACP) → Acyl carrier protein + 1,2-dioctadecanoyl-sn-glycerol 3-phosphate in the cytosol. 1-octadecanoyl-sn-glycerol 3-phosphate O-acyltransferase (n-C18:0) (EC 2.3.1.51), encoded by WP_058528323.1.
- CTP + H+ + 1,2-dioctadecanoyl-sn-glycerol 3-phosphate → CDP-1,2-dioctadecanoylglycerol + Diphosphate in the cytosol. CDP-diacylglycerol synthetase (n-C18:0) (EC 2.7.7.41), encoded by WP_058529403.1.
- CDP-1,2-dioctadecanoylglycerol + Glycerol 3-phosphate → CMP + H+ + Phosphatidylglycerophosphate (dioctadecanoyl, n-C18:0) in the cytosol. Phosphatidylglycerol synthase (n-C18:0) (EC 2.7.8.5), encoded by WP_058528539.1 or WP_058529883.1.
- H2O + Phosphatidylglycerophosphate (dioctadecanoyl, n-C18:0) → Phosphatidylglycerol (dioctadecanoyl, n-C18:0) + Phosphate in the cytosol. Phosphatidylglycerol phosphate phosphatase (n-C18:0) (EC 3.1.3.27), encoded by WP_058529019.1.
- CDP-1,2-dioctadecanoylglycerol + L-Serine → CMP + H+ + Phosphatidylserine (dioctadecanoyl, n-C18:0) in the cytosol. Phosphatidylserine syntase (n-C18:0) (EC 2.7.8.8), encoded by WP_058528082.1.
- H+ + Phosphatidylserine (dioctadecanoyl, n-C18:0) → CO2 + Phosphatidylethanolamine (dioctadecanoyl, n-C18:0) in the cytosol. Phosphatidylserine decarboxylase (n-C18:0) (EC 4.1.1.65), encoded by WP_058529955.1.
- H2O + Octadecanoyl-phosphate (n-C18:0) → 2 H+ + Octadecanoate (n-C18:0) + Phosphate in the cytosol. Acylphosphatase (C18:0), encoded by WP_058528516.1.
- 2-Acyl-sn-glycero-3-phosphoethanolamine (n-C18:0) + ATP + Octadecanoate (n-C18:0) → AMP + Phosphatidylethanolamine (dioctadecanoyl, n-C18:0) + Diphosphate in the cytosol. 2-acyl-glycerophospho-ethanolamine acyltransferase (n-C18:0) (EC 2.3.1.40), encoded by WP_058528666.1.
- H+ + Cis-octadec-11-enoyl-[acyl-carrier protein] (n-C18:1) + Phosphate → Acyl carrier protein + Octadecanoyl-phosphate (n-C18:1) in the cytosol. Acyl-(acyl carrier protein):phosphate acyltransferase (C18:1), encoded by WP_058502356.1 and WP_058529525.1.
- Glycerol 3-phosphate + Octadecanoyl-phosphate (n-C18:1) → 1-octadec-11-enoyl-sn-glycerol 3-phosphate + H+ + Phosphate in the cytosol. Acyl-phosphate:glycerol-3-phosphate acyltransferase (C18:1), encoded by WP_083503226.1.
- 1-octadec-11-enoyl-sn-glycerol 3-phosphate + Cis-octadec-11-enoyl-[acyl-carrier protein] (n-C18:1) → Acyl carrier protein + 1,2-dioctadec-11-enoyl-sn-glycerol 3-phosphate in the cytosol. 1-octadec-7-enoyl-sn-glycerol 3-phosphate O-acyltransferase (n-C18:1) (EC 2.3.1.51), encoded by WP_058528323.1.
- CTP + H+ + 1,2-dioctadec-11-enoyl-sn-glycerol 3-phosphate → CDP-1,2-dioctadec-11-enoylglycerol + Diphosphate in the cytosol. CDP-diacylglycerol synthetase (n-C18:1) (EC 2.7.7.41), encoded by WP_058529403.1.
- CDP-1,2-dioctadec-11-enoylglycerol + Glycerol 3-phosphate → CMP + H+ + Phosphatidylglycerophosphate (dioctadec-11-enoyl, n-C18:1) in the cytosol. Phosphatidylglycerol synthase (n-C18:1) (EC 2.7.8.5), encoded by WP_058528539.1 or WP_058529883.1.
- H2O + Phosphatidylglycerophosphate (dioctadec-11-enoyl, n-C18:1) → Phosphatidylglycerol (dioctadec-11-enoyl, n-C18:1) + Phosphate in the cytosol. Phosphatidylglycerol phosphate phosphatase (n-C18:1) (EC 3.1.3.27), encoded by WP_058529019.1.
- CDP-1,2-dioctadec-11-enoylglycerol + L-Serine → CMP + H+ + Phosphatidylserine (dioctadec-11-enoyl, n-C18:1) in the cytosol. Phosphatidylserine syntase (n-C18:1) (EC 2.7.8.8), encoded by WP_058528082.1.
- H+ + Phosphatidylserine (dioctadec-11-enoyl, n-C18:1) → CO2 + Phosphatidylethanolamine (dioctadec-11-enoyl, n-C18:1) in the cytosol. Phosphatidylserine decarboxylase (n-C18:1) (EC 4.1.1.65), encoded by WP_058529955.1.
- H2O + Octadecanoyl-phosphate (n-C18:1) → 2 H+ + Octadecenoate (n-C18:1) + Phosphate in the cytosol. Acylphosphatase (C18:1), encoded by WP_058528516.1.
- 2-Acyl-sn-glycero-3-phosphoethanolamine (n-C18:1) + ATP + Octadecenoate (n-C18:1) → AMP + Phosphatidylethanolamine (dioctadec-11-enoyl, n-C18:1) + Diphosphate in the cytosol. 2-acyl-glycerophospho-ethanolamine acyltransferase (n-C18:1), encoded by WP_058528666.1.
- 1,2-Diacyl-sn-glycerol (dihexadec-9-enoyl, n-C16:1) + ATP → ADP + H+ + 1,2-dihexadec-9-enoyl-sn-glycerol 3-phosphate in the cytosol. Diacylglycerol kinase (n-C16:1), no gene assigned.
- 1,2-Diacyl-sn-glycerol (dioctadec-11-enoyl, n-C18:1) + ATP → ADP + H+ + 1,2-dioctadec-11-enoyl-sn-glycerol 3-phosphate in the cytosol. Diacylglycerol kinase (n-C18:1), no gene assigned.
- Dihydroxyacetone phosphate + H+ + Nicotinamide adenine dinucleotide phosphate - reduced → Glycerol 3-phosphate + Nicotinamide adenine dinucleotide phosphate in the cytosol. Glycerol-3-phosphate dehydrogenase (NADP) (EC 1.1.1.94), encoded by WP_058528375.1.
- Glycerophosphoglycerol + H2O → Glycerol + Glycerol 3-phosphate + H+ in the cytosol. Glycerophosphodiester phosphodiesterase (Glycerophosphoglycerol) (EC 3.1.4.46), encoded by WP_058528828.1 or WP_058529957.1.
- 2-Acyl-sn-glycero-3-phosphoethanolamine (n-C12:0) + H2O → Dodecanoate (n-C12:0) + Sn-Glycero-3-phosphoethanolamine + H+ in the cytosol. Lysophospholipase L2 (2-acylglycerophosphoethanolamine, n-C12:0), no gene assigned.
- Sn-Glycero-3-phosphoethanolamine + H2O → Ethanolamine + Glycerol 3-phosphate + H+ in the cytosol. Glycerophosphodiester phosphodiesterase (Glycerophosphoethanolamine) (EC 3.1.4.46), encoded by WP_058528828.1 or WP_058529957.1.
- H2O + Phosphatidylglycerophosphate (didodecanoyl, n-C12:0) → Phosphatidylglycerol (didodecanoyl, n-C12:0) + Phosphate in the periplasm. Phosphatidylglycerol phosphate phosphatase (periplasm, n-C14:0) (EC 3.1.3.27), encoded by WP_058529019.1.
- H2O + Phosphatidylglycerol (didodecanoyl, n-C12:0) → 1-Acyl-sn-glycero-3-phosphoglycerol (n-C12:0) + Dodecanoate (n-C12:0) + H+ in the periplasm. Phospholipase A2 (phosphatidylglycerol, n-C12:0) (periplasm), no gene assigned.
- 1-Acyl-sn-glycero-3-phosphoglycerol (n-C12:0) + H2O → Dodecanoate (n-C12:0) + Glycerophosphoglycerol + H+ in the periplasm. Lysophospholipase L1 (2-acylglycerophosphoglycerol, n-C12:0) (periplasm), no gene assigned.
- H2O + Phosphatidylglycerophosphate (ditetradecanoyl, n-C14:0) → Phosphatidylglycerol (ditetradecanoyl, n-C14:0) + Phosphate in the periplasm. Phosphatidylglycerol phosphate phosphatase (periplasm, n-C14:0), encoded by WP_058529019.1.
- H2O + Phosphatidylglycerol (ditetradecanoyl, n-C14:0) → 1-Acyl-sn-glycero-3-phosphoglycerol (n-C14:0) + H+ + Tetradecanoate (n-C14:0) in the periplasm. Phospholipase A2 (phosphatidylglycerol, n-C14:0) (periplasm), no gene assigned.
- 1-Acyl-sn-glycero-3-phosphoglycerol (n-C14:0) + H2O → Glycerophosphoglycerol + H+ + Tetradecanoate (n-C14:0) in the periplasm. Lysophospholipase L1 (2-acylglycerophosphoglycerol, n-C14:0) (periplasm), no gene assigned.
- H2O + Phosphatidylglycerophosphate (ditetradec-7-enoyl, n-C14:1) → Phosphatidylglycerol (ditetradec-7-enoyl, n-C14:1) + Phosphate in the periplasm. Phosphatidylglycerol phosphate phosphatase (periplasm, n-C14:1), encoded by WP_058529019.1.
- H2O + Phosphatidylglycerol (ditetradec-7-enoyl, n-C14:1) → 1-Acyl-sn-glycero-3-phosphoglycerol (n-C14:1) + H+ + Tetradecenoate (n-C14:1) in the periplasm. Phospholipase A2 (phosphatidylglycerol, n-C14:1) (periplasm), no gene assigned.
- 1-Acyl-sn-glycero-3-phosphoglycerol (n-C14:1) + H2O → Glycerophosphoglycerol + H+ + Tetradecenoate (n-C14:1) in the periplasm. Lysophospholipase L1 (2-acylglycerophosphoglycerol, n-C14:1) (periplasm), no gene assigned.
- H2O + Phosphatidylglycerophosphate (dihexadecanoyl, n-C16:0) → Phosphatidylglycerol (dihexadecanoyl, n-C16:0) + Phosphate in the periplasm. Phosphatidylglycerol phosphate phosphatase (periplasm, n-C16:0) (EC 3.1.3.27), encoded by WP_058529019.1.
- H2O + Phosphatidylglycerol (dihexadecanoyl, n-C16:0) → 1-Acyl-sn-glycero-3-phosphoglycerol (n-C16:0) + H+ + Hexadecanoate (n-C16:0) in the periplasm. Phospholipase A2 (phosphatidylglycerol, n-C16:0) (periplasm), no gene assigned.
- 1-Acyl-sn-glycero-3-phosphoglycerol (n-C16:0) + H2O → Glycerophosphoglycerol + H+ + Hexadecanoate (n-C16:0) in the periplasm. Lysophospholipase L1 (2-acylglycerophosphoglycerol, n-C16:0) (periplasm), no gene assigned.
- H2O + Phosphatidylglycerophosphate (dihexadec-9-enoyl, n-C16:1) → Phosphatidylglycerol (dihexadec-9-enoyl, n-C16:1) + Phosphate in the periplasm. Phosphatidylglycerol phosphate phosphatase (periplasm, n-C16:1) (EC 3.1.3.27), encoded by WP_058529019.1.
- 2 Phosphatidylglycerol (dihexadec-9-enoyl, n-C16:1) ⇌ Cardiolipin (tetrahexadec-9-enoyl, n-C16:1) + Glycerol in the periplasm. Cardiolipin synthase (periplasmic, n-C16:1), no gene assigned.
- Cardiolipin (tetrahexadec-9-enoyl, n-C16:1) + H2O → H+ + 1,2-dihexadec-9-enoyl-sn-glycerol 3-phosphate + Phosphatidylglycerol (dihexadec-9-enoyl, n-C16:1) in the periplasm. Cardiolipin hydrolase (periplasm, n-C16:1), no gene assigned.
- H2O + 1,2-dihexadec-9-enoyl-sn-glycerol 3-phosphate → 1,2-Diacyl-sn-glycerol (dihexadec-9-enoyl, n-C16:1) + Phosphate in the periplasm. Phosphatidate phosphatase (periplasmic, n-C16:1), no gene assigned.
- H2O + Phosphatidylglycerol (dihexadec-9-enoyl, n-C16:1) → 1-Acyl-sn-glycero-3-phosphoglycerol (n-C16:1) + H+ + Hexadecenoate (n-C16:1) in the periplasm. Phospholipase A2 (phosphatidylglycerol, n-C16:1) (periplasm), no gene assigned.
- 1-Acyl-sn-glycero-3-phosphoglycerol (n-C16:1) + H2O → Glycerophosphoglycerol + H+ + Hexadecenoate (n-C16:1) in the periplasm. Lysophospholipase L1 (2-acylglycerophosphoglycerol, n-C16:1) (periplasm), no gene assigned.
- 2 Phosphatidylglycerol (dioctadec-11-enoyl, n-C18:1) ⇌ Cardiolipin (tetraoctadec-11-enoyl, n-C18:1) + Glycerol in the periplasm. Cardiolipin synthase (periplasmic, n-C18:1), no gene assigned.
- Cardiolipin (tetraoctadec-11-enoyl, n-C18:1) + H2O → H+ + 1,2-dioctadec-11-enoyl-sn-glycerol 3-phosphate + Phosphatidylglycerol (dioctadec-11-enoyl, n-C18:1) in the periplasm. Cardiolipin hydrolase (periplasm, n-C18:1), no gene assigned.
- H2O + 1,2-dioctadec-11-enoyl-sn-glycerol 3-phosphate → 1,2-Diacyl-sn-glycerol (dioctadec-11-enoyl, n-C18:1) + Phosphate in the periplasm. Phosphatidate phosphatase (periplasmic, n-C18:1), no gene assigned.
- H2O + Phosphatidylglycerol (dioctadec-11-enoyl, n-C18:1) → 1-Acyl-sn-glycero-3-phosphoglycerol (n-C18:1) + H+ + Octadecenoate (n-C18:1) in the periplasm. Phospholipase A2 (phosphatidylglycerol, n-C18:1) (periplasm), no gene assigned.
- 1-Acyl-sn-glycero-3-phosphoglycerol (n-C18:1) + H2O → Glycerophosphoglycerol + H+ + Octadecenoate (n-C18:1) in the periplasm. Lysophospholipase L1 (2-acylglycerophosphoglycerol, n-C18:1) (periplasm), no gene assigned.
- H2O + Phosphatidylglycerophosphate (dioctadecanoyl, n-C18:0) → Phosphatidylglycerol (dioctadecanoyl, n-C18:0) + Phosphate in the periplasm. Phosphatidylglycerol phosphate phosphatase (periplasm, n-C18:0) (EC 3.1.3.27), encoded by WP_058529019.1.
- H2O + Phosphatidylglycerol (dioctadecanoyl, n-C18:0) → 1-Acyl-sn-glycero-3-phosphoglycerol (n-C18:0) + H+ + Octadecanoate (n-C18:0) in the periplasm. Phospholipase A2 (phosphatidylglycerol, n-C18:0) (periplasm), no gene assigned.
- 1-Acyl-sn-glycero-3-phosphoglycerol (n-C18:0) + H2O → Glycerophosphoglycerol + H+ + Octadecanoate (n-C18:0) in the periplasm. Lysophospholipase L1 (2-acylglycerophosphoglycerol, n-C18:0) (periplasm), no gene assigned.
- H2O + Phosphatidylglycerophosphate (dioctadec-11-enoyl, n-C18:1) → Phosphatidylglycerol (dioctadec-11-enoyl, n-C18:1) + Phosphate in the periplasm. Phosphatidylglycerol phosphate phosphatase (periplasm, n-C18:1) (EC 3.1.3.27), encoded by WP_058529019.1.
- H2O + Phosphatidylethanolamine (didodecanoyl, n-C12:0) → 2-Acyl-sn-glycero-3-phosphoethanolamine (n-C12:0) + Dodecanoate (n-C12:0) + H+ in the periplasm. Phospholipase A1 (phosphatidylethanolamine, n-C12:0) (periplasm), no gene assigned.
- H2O + Phosphatidylethanolamine (ditetradecanoyl, n-C14:0) → 2-Acyl-sn-glycero-3-phosphoethanolamine (n-C14:0) + H+ + Tetradecanoate (n-C14:0) in the periplasm. Phospholipase A1 (phosphatidylethanolamine, n-C14:0) (periplasm), no gene assigned.
- H2O + Phosphatidylethanolamine (ditetradec-7-enoyl, n-C14:1) → 2-Acyl-sn-glycero-3-phosphoethanolamine (n-C14:1) + H+ + Tetradecenoate (n-C14:1) in the periplasm. Phospholipase A1 (phosphatidylethanolamine, n-C14:1) (periplasm), no gene assigned.
- H2O + Phosphatidylethanolamine (dioctadec-11-enoyl, n-C18:1) → 2-Acyl-sn-glycero-3-phosphoethanolamine (n-C18:1) + H+ + Octadecenoate (n-C18:1) in the periplasm. Phospholipase A1 (phosphatidylethanolamine, n-C18:1) (periplasm), no gene assigned.
- H2O + Phosphatidylethanolamine (dihexadecanoyl, n-C16:0) → 1-Acyl-sn-glycero-3-phosphoethanolamine (n-C16:0) + H+ + Hexadecanoate (n-C16:0) in the periplasm. Phospholipase A2 (phosphatidylethanolamine, n-C16:0) (periplasm), no gene assigned.
- 1-Acyl-sn-glycero-3-phosphoethanolamine (n-C16:0) + H2O → Sn-Glycero-3-phosphoethanolamine + H+ + Hexadecanoate (n-C16:0) in the periplasm. Lysophospholipase L1 (2-acylglycerophosphoethanolamine, n-C16:0) (periplasm), no gene assigned.
- H2O + Phosphatidylethanolamine (dioctadecanoyl, n-C18:0) → 1-Acyl-sn-glycero-3-phosphoethanolamine (n-C18:0) + H+ + Octadecanoate (n-C18:0) in the periplasm. Phospholipase A2 (phosphatidylethanolamine, n-C18:0) (periplasm), no gene assigned.
- 1-Acyl-sn-glycero-3-phosphoethanolamine (n-C18:0) + H2O → Sn-Glycero-3-phosphoethanolamine + H+ + Octadecanoate (n-C18:0) in the periplasm. Lysophospholipase L1 (2-acylglycerophosphoethanolamine, n-C18:0) (periplasm), no gene assigned.

Genes: WP_058528666.1, WP_058502356.1, WP_058529525.1, WP_058528323.1, WP_083503226.1, WP_058528516.1, WP_058529403.1, WP_058528375.1, WP_058528828.1, WP_058529957.1, WP_058529019.1, WP_058528539.1, WP_058529883.1, WP_058529955.1, WP_058528082.1

Subsystem: Glycerophospholipid metabolism